L-histidine biosynthesis in Flavobacterium caseinilyticum

Class: Amino-acid biosynthesis. Proteins placed by automatic annotation (unreviewed entries).

Sub-pathway: L-histidine from 5-phospho-alpha-D-ribose 1-diphosphate
Step 1 of 9: ATP phosphoribosyltransferase (EC 2.4.2.17). Genes: hisG (E0F89_13550, A0A4R5ASX0)
  1-(5-phospho-beta-D-ribosyl)-ATP + diphosphate = 5-phospho-alpha-D-ribose 1-diphosphate + ATP [RHEA:18473]
Step 3 of 9: phosphoribosyl-AMP cyclohydrolase (EC 3.5.4.19); phosphoribosyl-ATP diphosphatase (EC 3.6.1.31). Genes: hisI (E0F89_13515, A0A4R5AWB2)
  1-(5-phospho-beta-D-ribosyl)-5'-AMP + H2O = 1-(5-phospho-beta-D-ribosyl)-5-[(5-phospho-beta-D-ribosylamino)methylideneamino]imidazole-4-carboxamide [RHEA:20049]
  1-(5-phospho-beta-D-ribosyl)-ATP + H2O = 1-(5-phospho-beta-D-ribosyl)-5'-AMP + diphosphate + H(+) [RHEA:22828]
Step 4 of 9: 1-(5-phosphoribosyl)-5-[(5-phosphoribosylamino)methylideneamino]imidazole-4-carboxamide isomerase (EC 5.3.1.16). Genes: hisA (E0F89_13525, A0A4R5AUU1)
  1-(5-phospho-beta-D-ribosyl)-5-[(5-phospho-beta-D-ribosylamino)methylideneamino]imidazole-4-carboxamide = 5-[(5-phospho-1-deoxy-D-ribulos-1-ylimino)methylamino]-1-(5-phospho-beta-D-ribosyl)imidazole-4-carboxamide [RHEA:15469]
Step 5 of 9: imidazole glycerol-phosphate synthase (EC 4.3.2.10). Genes: hisF (E0F89_13520, A0A4R5AQG8)
  5-[(5-phospho-1-deoxy-D-ribulos-1-ylimino)methylamino]-1-(5-phospho-beta-D-ribosyl)imidazole-4-carboxamide + L-glutamine = D-erythro-1-(imidazol-4-yl)glycerol 3-phosphate + 5-amino-1-(5-phospho-beta-D-ribosyl)imidazole-4-carboxamide + L-glutamate + H(+) [RHEA:24793]
Step 5 of 9: imidazole glycerol-phosphate synthase (EC 4.3.2.10); glutaminase (EC 3.5.1.2). Genes: hisH (E0F89_13530, A0A4R5ARQ7)
  5-[(5-phospho-1-deoxy-D-ribulos-1-ylimino)methylamino]-1-(5-phospho-beta-D-ribosyl)imidazole-4-carboxamide + L-glutamine = D-erythro-1-(imidazol-4-yl)glycerol 3-phosphate + 5-amino-1-(5-phospho-beta-D-ribosyl)imidazole-4-carboxamide + L-glutamate + H(+) [RHEA:24793]
  L-glutamine + H2O = L-glutamate + NH4(+) [RHEA:15889]
Step 6 of 9: imidazoleglycerol-phosphate dehydratase (EC 4.2.1.19); histidinol-phosphatase (EC 3.1.3.15). Genes: hisB (E0F89_13535, A0A4R5ATA9)
  D-erythro-1-(imidazol-4-yl)glycerol 3-phosphate = 3-(imidazol-4-yl)-2-oxopropyl phosphate + H2O [RHEA:11040]
  L-histidinol phosphate + H2O = L-histidinol + phosphate [RHEA:14465]
Step 7 of 9: histidinol-phosphate transaminase (EC 2.6.1.9). Genes: hisC (E0F89_13540, A0A4V2YTS5)
  L-histidinol phosphate + 2-oxoglutarate = 3-(imidazol-4-yl)-2-oxopropyl phosphate + L-glutamate [RHEA:23744]
Step 9 of 9: histidinol dehydrogenase (EC 1.1.1.23). Genes: hisD (E0F89_13545, A0A4R5APG2)
  L-histidinol + 2 NAD(+) + H2O = L-histidine + 2 NADH + 3 H(+) [RHEA:20641]
